Nucleotide-sugar metabolism in Secundilactobacillus silagincola

Class: Carbohydrate metabolism. Proteins placed by automatic annotation (unreviewed entries).

Member: UTP--glucose-1-phosphate uridylyltransferase (EC 2.7.7.9). Genes: galU (IWT5_02353, A0A1Z5J514)
  alpha-D-glucose 1-phosphate + UTP + H(+) = UDP-alpha-D-glucose + diphosphate [RHEA:19889]
